Organism: Asparagus officinalis
Source: MapMan bin assignment (PLAZA 5.0)

Genes assigned to this bin (7):
evm.TU.AsparagusV1_07.3227.V1.1, evm.TU.AsparagusV1_06.688.V1.1, evm.TU.AsparagusV1_01.1140.V1.1, evm.TU.AsparagusV1_09.122.V1.1, evm.TU.AsparagusV1_09.1060.V1.1, evm.TU.AsparagusV1_07.342.V1.1, evm.TU.AsparagusV1_04.2081.V1.1

MapMan bin: Multi-process regulation > circadian clock system > time-of-day-dependent expressed repressor (PRR)
Identifier: 27.1.4
Parent bin: Multi-process regulation > circadian clock system
